Organism: Setaria italica
Source: MapMan bin assignment (PLAZA 5.0)

Genes assigned to this bin (2):
- Seita.7G138500
- Seita.1G218400

MapMan bin: Protein biosynthesis > translation initiation > mRNA loading > mRNA unwinding factor (eIF4B)
Identifier: 17.4.2.2
Parent bin: Protein biosynthesis > translation initiation > mRNA loading
